DUMP biosynthesis in Saccharopolyspora hordei

Class: Pyrimidine metabolism. Proteins placed by automatic annotation (unreviewed entries).

Sub-pathway: dUMP from dCTP
Step 1 of 1: dCTP deaminase (dUMP-forming) (EC 3.5.4.30). Genes: dcd (HNR68_000816, A0A853AED9)
  dCTP + 2 H2O = dUMP + NH4(+) + diphosphate [RHEA:19205]

Sub-pathway: dUMP from dCTP (dUTP route)
Step 2 of 2: dUTP diphosphatase (EC 3.6.1.23). Genes: dut (HNR68_004401, A0A853AT25)
  dUTP + H2O = dUMP + diphosphate + H(+) [RHEA:10248]
